Nitrate reduction (assimilation) in Muribacter muris

Class: Nitrogen metabolism. Proteins placed by automatic annotation (unreviewed entries).

Member: nitrite reductase (cytochrome; ammonia-forming) (EC 1.7.2.2). Genes: nrfA (RO21_06315, A0A0J5P7F8)
  6 Fe(III)-[cytochrome c] + NH4(+) + 2 H2O = 6 Fe(II)-[cytochrome c] + nitrite + 8 H(+) [RHEA:13089]
